beta-Alanine metabolism - Salinicola sp. JS01
KEGG pathway sajs00410
Organism: Salinicola sp. JS01 (Prokaryotes > Bacteria > other Gammaproteobacteria > Salinicola)
Derived from the reference map by orthology, which does not show that the pathway is active here.
Class: Metabolism > Metabolism of other amino acids

## Reactions
  3-Oxopropanoate => Acetyl-CoA. 3-Oxopropanoate + CoA + NAD+ <=> Acetyl-CoA + CO2 + NADH + H+ (R00705, EC 1.2.1.18, 1.2.1.27). Catalysed by malonate-semialdehyde dehydrogenase (acetylating) / methylmalonate-semialdehyde dehydrogenase: QO259_13645, QO259_19240.
  3-Oxopropanoate => Acetyl-CoA. 3-Oxopropanoate + CoA + NADP+ <=> Acetyl-CoA + CO2 + NADPH + H+ (R00706, EC 1.2.1.18). Catalysed by malonate-semialdehyde dehydrogenase (acetylating) / methylmalonate-semialdehyde dehydrogenase: QO259_13645, QO259_19240.
  beta-Alanine <=> 3-Oxopropanoate. beta-Alanine + 2-Oxoglutarate <=> 3-Oxopropanoate + L-Glutamate (R00908, EC 2.6.1.55). Catalysed by taurine---2-oxoglutarate transaminase: QO259_13650.
  beta-Alanine => Pantothenate. ATP + (R)-Pantoate + beta-Alanine <=> AMP + Diphosphate + Pantothenate (R02473, EC 6.3.2.1). Catalysed by pantoate--beta-alanine ligase: panC (QO259_20150).
  Malonyl-CoA => Acetyl-CoA. Malonyl-CoA <=> Acetyl-CoA + CO2 (R00233, EC 4.1.1.9). Catalysed by malonyl-CoA decarboxylase: QO259_12950.
  3-Aminopropanal => beta-Alanine. 3-Aminopropanal + NAD+ + H2O <=> beta-Alanine + NADH + H+ (R00904, EC 1.2.1.3). Catalysed by aldehyde dehydrogenase (NAD+): QO259_11145.
  4-Aminobutyraldehyde => 4-Aminobutanoate. 4-Aminobutyraldehyde + NAD+ + H2O <=> 4-Aminobutanoate + NADH + H+ (R02549, EC 1.2.1.3). Catalysed by aldehyde dehydrogenase (NAD+): QO259_11145.
